MapMan bin: 16 > 8 > 2 > 1
Species: Solanum tuberosum
Database: MapMan bin assignment (Mercator4 v7, UniTato)
Identifier: 16.8.2.1
Parent bin: 16 > 8 > 2

Genes assigned to this bin (1):
- Soltu.DM.01G040470
